Amino Acid Metabolism in Streptomyces alboflavus MDJK44
Subsystem of EMBL GEMs Streptomyces alboflavus MDJK44, a genome-scale metabolic model of Streptomyces alboflavus MDJK44. It holds 3 reactions and 5 genes.
The model file names no subsystems; reactions are grouped by the subsystem or pathway that their identifiers have in BiGG, VMH, KEGG or MetaCyc, so a group may be only a fragment of its pathway.

reaction | equation | compartment | EC | gene rule | PMID
ALAD_L: L-alanine dehydrogenase | L-Alanine + H2O + NAD+ => H+ + NADH + Ammonium + Pyruvate | cytosol | 1.4.1.1 | WP_033263669.1 | -
ORNTAC: Ornithine transacetylase | N2-Acetyl-L-ornithine + L-Glutamate <=> N-Acetyl-L-glutamate + Ornithine | cytosol | 2.3.1.35 | OO63_RS32830 [WP_031192504_1] or WP_087886666.1 | -
PACCOAL3: Phenylacetate-CoA ligase (indoleacetate) | ATP + CoA + Indole 3 acetate => AMP + Diphosphate + S-2-(indol-3-yl)acetyl-CoA | cytosol | - | WP_087885002.1 or WP_087885005.1 | -

Genes: WP_033263669.1, OO63_RS32830, WP_087886666.1, WP_087885002.1, WP_087885005.1